L-glutamate biosynthesis IV

Organism: Theobroma cacao
Source: CocoaCyc enzyme list, placed on PMN pathways by enzyme name (computationally predicted pathway/genome database)

Reactions in order:
1. L-glutamine + 2-oxoglutarate + NADH + H+ => 2 L-glutamate + NAD+ (EC 1.4.1.14; GLUTAMATE-SYNTHASE-NADH-RXN)
   enzyme: glutamate synthase, encoded by Thecc.03G195800

Genes (1): Thecc.03G195800

Identifier: GLUGLNSYN-PWY
Synonyms: L-glutamate biosynthesis from L-glutamine
Pathway class: L-glutamate Biosynthesis
Part of: ammonia assimilation cycle I
Linked pathways: L-glutamine -> L-glutamine biosynthesis I
Evidence in the reference record: author statement, computational

Summary (from the reference record of this pathway):
Glutamate synthase (glutamine-oxoglutarate aminotransferase, GOGAT) is an important enzyme involved in ammonia (nitrogen) assimilation. Arabidopsis, like many other plants, has both NADH-dependent and Ferredoxin-dependent GOGAT (Fd-GOGAT). The ferredoxin-dependent GOGAT is the predominant form found in Arabidopsis (glutamate biosynthesis V).
